FCN2
Organism: Homo sapiens
Evidence: text mining, prediction, high-throughput screens or automatic expansion of pathway diagrams; not curated as such by hand
Identifier: Q15485
Protein name: Ficolin-2

Text-mined or predicted regulation:
1. Transcription factors without a cited paper, each regulates transcription of FCN2: EGR1, STAT1, TAL1 [PAZAR, DoRothEA confidence D]; NR5A2 [HOCOMOCO, ReMap, DoRothEA confidence C]; ZNF165 [ReMap, DoRothEA confidence D]